MapMan bin: Protein homeostasis > autophagy > phagophore expansion > ATG8-phosphatidylethanolamine conjugation system > ATG8-conjugation E2 protein (ATG3)
Species: Hordeum vulgare
Database: MapMan bin assignment (PLAZA 5.0)
Identifier: 19.3.3.4.3
Parent bin: Protein homeostasis > autophagy > phagophore expansion > ATG8-phosphatidylethanolamine conjugation system

Genes assigned to this bin (1):
- Horvu_MOREX_1H01G354700
